Organism: Anser brachyrhynchus. Proteins placed by automatic annotation (unreviewed entries).

Member: purine-nucleoside phosphorylase (EC 2.4.2.1). Genes: ENSABRG00000003198.1 (A0A8B9BF89), ENSABRG00000006837.1 (A0A8B9BPB7)
  inosine + phosphate = alpha-D-ribose 1-phosphate + hypoxanthine [RHEA:27646]
  guanosine + phosphate = alpha-D-ribose 1-phosphate + guanine [RHEA:13233]
  2'-deoxyguanosine + phosphate = 2-deoxy-alpha-D-ribose 1-phosphate + guanine [RHEA:27738]
  2'-deoxyinosine + phosphate = 2-deoxy-alpha-D-ribose 1-phosphate + hypoxanthine [RHEA:27750]

Pathway: purine nucleoside salvage (purine metabolism) in Anser brachyrhynchus.
